Fluorobenzoate degradation in unclassified Lachnoclostridium (metagenomic species pangenome msp_1437)
Subsystem of Gut microbiome atlas model msp_1437, a genome-scale metabolic model of unclassified Lachnoclostridium (metagenomic species pangenome msp_1437). It holds 3 reactions.
The model file names no subsystems; reactions are grouped by the subsystem or pathway that their identifiers have in BiGG, VMH, KEGG or MetaCyc, so a group may be only a fragment of its pathway.

1. 3-fluorocyclohexadiene-cis,cis-1,2-diol-1-, EC 1.3.1.25
   NAD + 3-Fluorocyclohexadiene-cis,cis-1,2-diol-1-carboxylate <=> NADH + CO2 + 3-Fluorocatechol  (cytosol)

2. 5-Fluorocyclohexadiene-cis,cis-1,2-diol-1-, EC 1.3.1.25
   NAD + 5-Fluorocyclohexadiene-cis,cis-1,2-diol-1-carboxylate <=> NADH + CO2 + 4-Fluorocatechol  (cytosol)

3. 4-fluorocyclohexadiene-cis,cis-1,2-diol-1-, EC 1.3.1.25
   NAD + 4-Fluorocyclohexadiene-cis,cis-1,2-diol-1-carboxylate <=> NADH + CO2 + 4-Fluorocatechol  (cytosol)